FAD biosynthesis in Sharpea porci

Class: Cofactor biosynthesis. Proteins placed by automatic annotation (unreviewed entries).

Sub-pathway: FAD from FMN
Step 1 of 1: FAD synthase (EC 2.7.7.2); riboflavin kinase (EC 2.7.1.26). Genes: ribF (FYJ79_10945, A0A844FWF4)
  FMN + ATP + H(+) = FAD + diphosphate [RHEA:17237]
  riboflavin + ATP = FMN + ADP + H(+) [RHEA:14357]
